Organism: Salvia bowleyana
Source: MapMan bin assignment (PLAZA 5.0)

P24 GPI-anchor complex (14):
SalBow2G0900, SalBow3G2591, SalBow5G0457, SalBow5G2156, SalBow5G4229, SalBow6G0905, SalBow6G3408, SalBow7G1079, SalBow7G2962, SalBow7G4153, SalBow8G1075, SalBow8G2742, SalBow8G4941, SalBow8G5511

Membrane (2):
SalBow1G7576, SalBow1G6798

MapMan bin: Vesicle trafficking > ER export trafficking > protein cargo receptor activities
Identifier: 22.1.2
Parent bin: Vesicle trafficking > ER export trafficking
Child terms with annotated genes: Vesicle trafficking > ER export trafficking > protein cargo receptor activities > P24 GPI-anchor protein cargo receptor complex (14); Vesicle trafficking > ER export trafficking > protein cargo receptor activities > membrane protein cargo receptor (CNIH) (2)
